# K4BB03
Organism: Solanum lycopersicum

Ligands in cell-cell communication lists:
K4BNR4: listed by PlantPhoneDB; from orthologs